Glyoxylate and dicarboxylate metabolism in unclassified Clostridiales 1 (metagenomic species pangenome msp_1210)
Subsystem of Gut microbiome atlas model msp_1210, a genome-scale metabolic model of unclassified Clostridiales 1 (metagenomic species pangenome msp_1210). It holds 7 reactions.
The model file names no subsystems; reactions are grouped by the subsystem or pathway that their identifiers have in BiGG, VMH, KEGG or MetaCyc, so a group may be only a fragment of its pathway.

1. Formate:NAD+ oxidoreductase, EC 1.2.1.2
   NAD + Formate -> NADH + CO2  (cytosol)

2. glycine synthase, EC 2.1.2.10
   NAD + Glycine + Tetrahydrofolate <-> NADH + CO2 + NH3 + 5-10-Methylenetetrahydrofolate  (cytosol)

3. 2-Phosphoglycolate phosphohydrolase, EC 3.1.3.18
   H2O + 2-Phosphoglycolate -> Phosphate + H+ + Glycolate  (cytosol)

4. (S)-2-Hydroxy-acid:oxygen 2-oxidoreductase, EC 1.1.3.15
   O2 + Glycolate -> H2O2 + Glyoxalate  (cytosol)

5. Glycolate:NAD+ oxidoreductase, EC 1.1.1.26, 1.1.1.29
   NADH + Glyoxalate + H+ -> NAD + Glycolate  (cytosol)

6. Glycol:NAD+ oxidoreductase, EC 1.1.1.77
   NAD + 1,2-Ethanediol <-> NADH + H+ + Glycolaldehyde  (cytosol)

7. glycolaldehyde:NAD+ oxidoreductase, EC 1.2.1.21
   H2O + NAD + Glycolaldehyde -> NADH + 2 H+ + Glycolate  (cytosol)